Organism: Zea mays
Source: MapMan bin assignment (PLAZA 5.0)

E2 ubiquitin-conjugating protein (3):
LOC100304369, LOC103651829, LOC100502171

E3 ubiquitin ligase (1):
LOC100274874

MapMan bin: Nutrient uptake > phosphorus assimilation > phosphate homeostasis
Identifier: 25.3.3
Parent bin: Nutrient uptake > phosphorus assimilation
Child terms with annotated genes: Nutrient uptake > phosphorus assimilation > phosphate homeostasis > E2 ubiquitin-conjugating protein (PHO2) (3); Nutrient uptake > phosphorus assimilation > phosphate homeostasis > E3 ubiquitin ligase (NLA) (1)
